Organism: Daucus carota
Source: MapMan bin assignment (PLAZA 5.0)

Genes assigned to this bin (1):
- DCAR_009632

MapMan bin: Coenzyme metabolism > iron-sulfur cluster assembly machinery > mitochondrial ISC system > assembly phase > adrenodoxin oxidoreductase
Identifier: 7.11.2.1.6
Parent bin: Coenzyme metabolism > iron-sulfur cluster assembly machinery > mitochondrial ISC system > assembly phase
